Organism: Allostigmatella erecta. Proteins placed by automatic annotation (unreviewed entries).

Sub-pathway: L-kynurenine from L-tryptophan
Step 1 of 2: tryptophan 2,3-dioxygenase (EC 1.13.11.11). Genes: kynA (SAMN05443639_110161, A0A1I0KEE5)
  L-tryptophan + O2 = N-formyl-L-kynurenine [RHEA:24536]

Pathway: L-tryptophan degradation via kynurenine pathway (amino-acid degradation) in Allostigmatella erecta.
